Organism: Mus musculus (translated from human by orthology)
Evidence: text mining, prediction, high-throughput screens or automatic expansion of pathway diagrams; not curated as such by hand

Text-mined or predicted regulation:
1. Runx1 regulates transcription of [this gene product] [PAZAR, DoRothEA confidence D; PMID 20019798]
2. Transcription factors without a cited paper, each regulates transcription of [this gene product]: Cebpa, Ctcf, Egr1, Esr1, Gata3, Hnf4a, Mitf, Prdm14, Stat1, Tal1, Tfap2c [PAZAR, DoRothEA confidence D]; Foxa1 [HOCOMOCO, PAZAR, DoRothEA confidence C]; Nr3c1, Pgr, Zfp273, Zfp457, Zfp58, Zfp595, Zfp708, Zfp738, Zfp85, Znf728 [ReMap, DoRothEA confidence D]

Target: Plce1
Identifier: S4R168